Organism: Musa balbisiana
Source: MbalbisianaCyc enzyme list, placed on PMN pathways by enzyme name (computationally predicted pathway/genome database)

Reactions in order:
1. H2O + agmatine => ammonium + N-carbamoylputrescine (EC 3.5.3.12)
   enzyme: agmatine deaminase, encoded by ITC1587_BCHR9_G28101
2. 2 H+ + N-carbamoylputrescine + H2O => putrescine + CO2 + ammonium (EC 3.5.1.53)
   enzyme: N-carbamoylputrescine amidohydrolase, encoded by ITC1587_BCHR6_G16533
3. S-adenosyl-L-methionine + H+ => S-adenosyl 3-(methylsulfanyl)propylamine + CO2 (EC 4.1.1.50)
   enzyme: S-adenosylmethionine decarboxylase, encoded by ITC1587_BCHR9_G26186, ITC1587_BCHR5_G14288, ITC1587_BCHR9_G26644, ITC1587_BCHR6_G15141, ITC1587_BCHR3_G05578, ITC1587_BCHR7_G20744, ITC1587_BCHR3_G07568, ITC1587_BCHR11_G34334
4. putrescine + S-adenosyl 3-(methylsulfanyl)propylamine => H+ + spermidine + S-methyl-5'-thioadenosine (EC 2.5.1.16)
   enzyme: spermidine synthase, encoded by ITC1587_BCHR2_G03589, ITC1587_BCHR4_G08937, ITC1587_BCHR4_G09841, ITC1587_BCHR8_G24232, ITC1587_BCHR1_G01677
5. spermidine + S-adenosyl 3-(methylsulfanyl)propylamine => H+ + spermine + S-methyl-5'-thioadenosine (EC 2.5.1.22)
   enzyme: spermine synthase, encoded by ITC1587_BCHR4_G09842, ITC1587_BCHR8_G24232
   follows step 3

Genes (16): ITC1587_BCHR9_G28101, ITC1587_BCHR6_G16533, ITC1587_BCHR9_G26186, ITC1587_BCHR5_G14288, ITC1587_BCHR9_G26644, ITC1587_BCHR6_G15141, ITC1587_BCHR3_G05578, ITC1587_BCHR7_G20744, ITC1587_BCHR3_G07568, ITC1587_BCHR11_G34334, ITC1587_BCHR2_G03589, ITC1587_BCHR4_G08937, ITC1587_BCHR4_G09841, ITC1587_BCHR8_G24232, ITC1587_BCHR1_G01677, ITC1587_BCHR4_G09842

This is the pathway superpathway of polyamine biosynthesis

Identifier: PWYQT-94
Pathway class: Amide, Amidine, Amine, and Polyamine Biosynthesis
Sub-pathways: spermine biosynthesis; spermidine biosynthesis I
Linked pathways: L-arginine -> urea cycle -> L-arginine biosynthesis II (acetyl cycle)
Evidence in the reference record: computational

Summary (from the reference record of this pathway):
General Information: The polyamines (the most common of which are putrescine, spermidine and spermine) are a group of positively charged organic polycations that are involved in many biological processes, including binding to nucleic acids, stabilizing membranes, and stimulating several enzymes. In plants, polyamines have been involved in senescence and morphogenesis [PMID 11537482]. Their specific molecular functions in vivo are however not yet fully understood. putrescine and spermidine are found in all life forms, and spermine is found mostly in eukaryotes. putrescine is formed from L-arginine by arginine decarboxylase (ADC) (this pathway or, putatively, via putrescine biosynthesis I). [Note: putrescine can also be formed directly from L-ornithine by ornithine decarboxylase (ODC; EC 4.1.1.7). However, it has been shown in the literature that Arabidopsis thaliana most likely lacks enzymes catalyzing reaction EC 4.1.1.17 [PMID 11576438] (but is present in other plant species).] There are two flavors of the ADC pathway. In both cases L-arginine is first converted to agmatine by a biosynthetic arginine decarboxylase. However, in enterobacteria and mycobacteria agmatine is converted directly to putrescine by the enzyme agmatinase (this pathway), while in higher plants, Pseudomonas spp., Aeromonas spp., and lactic bacteria, agmatine is first hydrolyzed by agmatine deiminase into N-carbamoylputrescine and ammonia, and putrescine is formed by removal of the ureido group from N-carbamoylputrescine by the enzyme N-carbamoylputrescine amidohydrolase (this pathway). spermidine and spermine are formed by the addition of a propylamine moiety to putrescine and spermidine, catalyzed by aminopropyltransferases termed spermidine and spermine synthase, respectively. The propylamine group is transferred from S-adenosyl 3-(methylthio)propylamine, which is produced by the action of the pyruvoyl-containing enzyme adenosylmethionine decarboxylase. The other product of the aminopropyltransferase reaction is S-methyl-5'-thioadenosine (MTA), which is recycled back to L-methionine. Although, in Arabidopsis, several enzyme have been predicted to have agmanitase activity, allowing the direct conversion of agmatine into putrescine, their activity remains to be confirmed.
